Chorismate biosynthesis in Nadsonia fulvescens var. elongata DSM 6958

Class: Metabolic intermediate biosynthesis. Proteins placed by automatic annotation (unreviewed entries).

Sub-pathway: chorismate from D-erythrose 4-phosphate and phosphoenolpyruvate
Step 1 of 7: 3-deoxy-7-phosphoheptulonate synthase (EC 2.5.1.54). Genes: NADFUDRAFT_70239 (A0A1E3PKL6)
  D-erythrose 4-phosphate + phosphoenolpyruvate + H2O = 7-phospho-2-dehydro-3-deoxy-D-arabino-heptonate + phosphate [RHEA:14717]
Step 6 of 7: 3-phosphoshikimate 1-carboxyvinyltransferase (EC 2.5.1.19); 3-dehydroquinate synthase (EC 4.2.3.4); 3-dehydroquinate dehydratase (EC 4.2.1.10); shikimate dehydrogenase (NADP(+)) (EC 1.1.1.25); shikimate kinase (EC 2.7.1.71). Genes: NADFUDRAFT_49512 (A0A1E3PQF0)
  3-phosphoshikimate + phosphoenolpyruvate = 5-O-(1-carboxyvinyl)-3-phosphoshikimate + phosphate [RHEA:21256]
  7-phospho-2-dehydro-3-deoxy-D-arabino-heptonate = 3-dehydroquinate + phosphate [RHEA:21968]
  3-dehydroquinate = 3-dehydroshikimate + H2O [RHEA:21096]
  shikimate + NADP(+) = 3-dehydroshikimate + NADPH + H(+) [RHEA:17737]
  shikimate + ATP = 3-phosphoshikimate + ADP + H(+) [RHEA:13121]
Step 7 of 7: chorismate synthase (EC 4.2.3.5). Genes: NADFUDRAFT_50886 (A0A1E3PJL1)
  5-O-(1-carboxyvinyl)-3-phosphoshikimate = chorismate + phosphate [RHEA:21020]
